Pathway: Cysteine and methionine metabolism - Anaerolineaceae bacterium oral taxon 439
KEGG pathway abao00270
Organism: Anaerolineaceae bacterium oral taxon 439 (Prokaryotes > Bacteria > Chloroflexota > unclassified Anaerolineaceae)
Projected from a reference pathway through KEGG orthologs, so not all of it need apply to this organism.
Class: Metabolism > Amino acid metabolism

Cysteine and methionine are sulfur-containing amino acids. Cysteine is synthesized from serine through different pathways in different organism groups. In bacteria and plants, cysteine is converted from serine (via acetylserine) by transfer of hydrogen sulfide. In animals, methionine-derived homocysteine is used as sulfur source and its condensation product with serine (cystathionine) is converted to cysteine. Cysteine is metabolized to pyruvate in multiple routes. Methionine is an essential amino acid, which animals cannot synthesize. In bacteria and plants, methionine is synthesized from aspartate. S-Adenosylmethionine (SAM), synthesized from methionine and ATP, is a methyl group donor in many important transfer reactions including DNA methylation for regulation of gene expression. SAM may also be used to regenerate methionine in the methionine salvage pathway.

## Methionine biosynthesis, aspartate => homoserine => methionine (module M00017, partly present)
1. L-Aspartate => 4-Phospho-L-aspartate. ATP + L-Aspartate <=> ADP + 4-Phospho-L-aspartate (R00480, EC 2.7.2.4). Catalysed by aspartate kinase: BEQ56_10970.
2. 4-Phospho-L-aspartate => L-Aspartate 4-semialdehyde. L-Aspartate 4-semialdehyde + Orthophosphate + NADP+ <=> 4-Phospho-L-aspartate + NADPH + H+ (R02291, EC 1.2.1.11). Catalysed by aspartate-semialdehyde dehydrogenase: BEQ56_09975.
3. L-Aspartate 4-semialdehyde <=> L-Homoserine. L-Homoserine + NAD+ <=> L-Aspartate 4-semialdehyde + NADH + H+ (R01773, EC 1.1.1.3). Catalysed by homoserine dehydrogenase: BEQ56_09980. Alternatively: L-Homoserine + NADP+ <=> L-Aspartate 4-semialdehyde + NADPH + H+ (R01775, EC 1.1.1.3). Catalysed by homoserine dehydrogenase: BEQ56_09980.
4. L-Homoserine <=> O-Succinyl-L-homoserine. Reaction R01777. No gene is listed for this step.
5. O-Succinyl-L-homoserine => L-Cystathionine. Reaction R03260. No gene is listed for this step.
6. From the product of step 3: L-Homoserine => O-Phospho-L-homoserine. ATP + L-Homoserine <=> ADP + O-Phospho-L-homoserine (R01771, EC 2.7.1.39). Catalysed by homoserine kinase: BEQ56_02160.
7. O-Phospho-L-homoserine => L-Cystathionine. Reaction R13363. No gene is listed for this step.
8. L-Cystathionine => L-Homocysteine. L-Cystathionine + H2O <=> L-Homocysteine + Ammonia + Pyruvate (R01286, EC 4.4.1.13). Catalysed by cysteine-S-conjugate beta-lyase: BEQ56_07950.
9. L-Homocysteine => L-Methionine. 5-Methyltetrahydrofolate + L-Homocysteine <=> Tetrahydrofolate + L-Methionine (R00946, EC 2.1.1.13). Catalysed by 5-methyltetrahydrofolate--homocysteine methyltransferase: BEQ56_00500.

## Methionine degradation (module M00035, partly present)
1. L-Methionine => S-Adenosyl-L-methionine. Orthophosphate + Diphosphate + S-Adenosyl-L-methionine <=> ATP + L-Methionine + H2O (R00177, EC 2.5.1.6). Catalysed by S-adenosylmethionine synthetase: BEQ56_02665.
2. S-Adenosyl-L-methionine => S-Adenosyl-L-homocysteine. Reaction R04858. No gene is listed for this step.
3. S-Adenosyl-L-homocysteine => L-Homocysteine. S-Adenosyl-L-homocysteine + H2O <=> Adenosine + L-Homocysteine (R00192, EC 3.13.2.1). Catalysed by adenosylhomocysteinase: BEQ56_10950.
4. L-Serine + L-Homocysteine => L-Cystathionine. Reaction R01290. No gene is listed for this step.

## Further reactions
  5'-Methylthioadenosine => S-Methyl-5-thio-D-ribose 1-phosphate. 5'-Methylthioadenosine + Orthophosphate <=> Adenine + S-Methyl-5-thio-D-ribose 1-phosphate (R01402, EC 2.4.2.28). Catalysed by purine-nucleoside/S-methyl-5'-thioadenosine phosphorylase / adenosine deaminase: BEQ56_07800.
  S-Methyl-5-thio-D-ribose 1-phosphate <=> S-Methyl-5-thio-D-ribulose 1-phosphate (R04420, EC 5.3.1.23). Catalysed by methylthioribose-1-phosphate isomerase: BEQ56_10275, BEQ56_06325.
  S-Adenosyl-L-methionine <=> S-Adenosyl-L-homocysteine (R10404, EC 2.1.1.-). Catalysed by putative AdoMet-dependent methyltransferase: BEQ56_12375.
  O-Acetyl-L-serine + Hydrogen sulfide => L-Cysteine. O-Acetyl-L-serine + Hydrogen sulfide <=> L-Cysteine + Acetate (R00897, EC 2.5.1.47). Catalysed by cysteine synthase: BEQ56_12285.
  5'-Methylthioadenosine => 5'-S-Methyl-5'-thioinosine. 5'-Methylthioadenosine + H2O <=> 5'-S-Methyl-5'-thioinosine + Ammonia (R09660, EC 3.5.4.31). Catalysed by 5-methylthioadenosine/S-adenosylhomocysteine deaminase: BEQ56_09165, BEQ56_06330, BEQ56_08585.
  S-Inosyl-L-homocysteine => S-Adenosyl-L-homocysteine. S-Adenosyl-L-homocysteine + H2O <=> S-Inosyl-L-homocysteine + Ammonia (R00193, EC 3.5.4.28). Catalysed by 5-methylthioadenosine/S-adenosylhomocysteine deaminase: BEQ56_09165, BEQ56_06330, BEQ56_08585.
  2-Oxobutanoate <=> (S)-2-Aminobutanoate. (S)-2-Aminobutanoate + 2-Oxoglutarate <=> 2-Oxobutanoate + L-Glutamate (R10991, EC 2.6.1.42). Catalysed by branched-chain amino acid aminotransferase: BEQ56_08465, BEQ56_02175, BEQ56_08145.
  L-Cysteine <=> Pyruvate. L-Cysteine + H2O <=> Hydrogen sulfide + Pyruvate + Ammonia (R00782, EC 4.4.1.13). Catalysed by cysteine-S-conjugate beta-lyase: BEQ56_07950.
  Mercaptopyruvate => 3-Mercaptolactate. 3-Mercaptolactate + NAD+ <=> Mercaptopyruvate + NADH + H+ (R03104, EC 1.1.1.27). Catalysed by L-lactate dehydrogenase: BEQ56_04810.
  L-Cystine => Thiocysteine. L-Cystine + H2O <=> Pyruvate + Ammonia + Thiocysteine (R02408, EC 4.4.1.13). Catalysed by cysteine-S-conjugate beta-lyase: BEQ56_07950.
  L-Serine => Dehydroalanine. L-Serine <=> Dehydroalanine + H2O (R00590, EC 4.3.1.17). Catalysed by L-serine dehydratase: BEQ56_11735.
  O-Phospho-L-serine <=> 3-Phosphonooxypyruvate. O-Phospho-L-serine + 2-Oxoglutarate <=> 3-Phosphonooxypyruvate + L-Glutamate (R04173, EC 2.6.1.52). Catalysed by phosphoserine aminotransferase: BEQ56_07690.
  3-Phosphonooxypyruvate <=> 3-Phospho-D-glycerate. 3-Phospho-D-glycerate + NAD+ <=> 3-Phosphonooxypyruvate + NADH + H+ (R01513, EC 1.1.1.95). Catalysed by D-3-phosphoglycerate dehydrogenase / 2-oxoglutarate reductase: BEQ56_07695.
  O-Phospho-L-serine => L-Cysteine. O-Phospho-L-serine + Hydrogen sulfide <=> L-Cysteine + Orthophosphate (R07274, EC 2.5.1.47). Catalysed by cysteine synthase: BEQ56_12285.
  L-Methionine S-oxide => L-Methionine. L-Methionine + Thioredoxin disulfide + H2O <=> L-Methionine S-oxide + Thioredoxin (R02025, EC 1.8.4.14). Catalysed by L-methionine (R)-S-oxide reductase: BEQ56_02960.
